Organism: Oryza sativa Kitaake
Source: MapMan bin assignment (PLAZA 5.0)

Genes assigned to this bin (3):
- OsKitaake09g032600
- OsKitaake08g208600
- OsKitaake09g147900

MapMan bin: Solute transport > porins > outer membrane porin (OEP40)
Identifier: 24.4.6
Parent bin: Solute transport > porins
